Organism: Volvox carteri
Source: VcarteriCyc enzyme list, placed on PMN pathways by enzyme name (computationally predicted pathway/genome database)

Reactions in order:
1. pyruvate + L-glutamate <=> L-alanine + 2-oxoglutarate (EC 2.6.1.2)
   no enzyme is linked to this step in the database
   follows step 3
2. L-alanine => L-alanine [out]
   no enzyme is linked to this step in the database
3. 2-oxoglutarate + L-alanine <=> L-glutamate + pyruvate (EC 2.6.1.2)
   no enzyme is linked to this step in the database
   follows step 1
4. pyruvate + phosphate + ATP <=> H+ + phosphoenolpyruvate + AMP + diphosphate (EC 2.7.9.1)
   enzyme: pyruvate phosphate dikinase, encoded by Vocar.0005s0343, Vocar.0054s0040
5. phosphoenolpyruvate => phosphoenolpyruvate [out]
   no enzyme is linked to this step in the database
6. phosphoenolpyruvate + hydrogen carbonate => phosphate + oxaloacetate (EC 4.1.1.31)
   enzyme: phosphoenolpyruvate carboxylase, encoded by Vocar.0015s0128, Vocar.0018s0035
   follows step 4
7. oxaloacetate + L-glutamate <=> L-aspartate + 2-oxoglutarate (EC 2.6.1.1)
   enzyme: aspartate transaminase, encoded by Vocar.0012s0085, Vocar.0001s1505, Vocar.0002s0199, Vocar.0033s0131
   follows step 9
8. L-aspartate => L-aspartate [out]
   no enzyme is linked to this step in the database
9. L-aspartate + 2-oxoglutarate <=> L-glutamate + oxaloacetate (EC 2.6.1.1)
   no enzyme is linked to this step in the database
   follows step 7
10. H+ + NADPH + oxaloacetate <=> (S)-malate + NADP+ (EC 1.1.1.82)
   enzyme: malate dehydrogenase (NADP), encoded by Vocar.0038s0038, Vocar.0023s0031, Vocar.0008s0141
   follows step 6
11. (S)-malate => (S)-malate [out]
   no enzyme is linked to this step in the database
12. (S)-malate + NADP+ => pyruvate + CO2 + NADPH (EC 1.1.1.40)
   enzyme: malate dehydrogenase, encoded by Vocar.0038s0038, Vocar.0009s0119, Vocar.0023s0031, Vocar.0031s0114, Vocar.0054s0004, Vocar.0035s0097, Vocar.0002s0152
   follows step 10
13. oxaloacetate + ATP <=> CO2 + phosphoenolpyruvate + ADP (EC 4.1.1.49)
   enzyme: phosphoenolpyruvate carboxykinase (ATP), encoded by Vocar.0021s0022, Vocar.0021s0021, Vocar.0008s0023
   follows step 9, 6
14. CO2 + H2O <=> hydrogen carbonate + H+ (EC 4.2.1.1)
   enzyme: carbonic anhydrase, encoded by Vocar.0034s0089, Vocar.0011s0335, Vocar.0021s0089, Vocar.0013s0302, Vocar.0025s0010, Vocar.0025s0008, Vocar.0025s0011
   follows step 12

Genes (26): Vocar.0005s0343, Vocar.0054s0040, Vocar.0015s0128, Vocar.0018s0035, Vocar.0012s0085, Vocar.0001s1505, Vocar.0002s0199, Vocar.0033s0131, Vocar.0038s0038, Vocar.0023s0031, Vocar.0008s0141, Vocar.0009s0119, Vocar.0031s0114, Vocar.0054s0004, Vocar.0035s0097, Vocar.0002s0152, Vocar.0021s0022, Vocar.0021s0021, Vocar.0008s0023, Vocar.0034s0089, Vocar.0011s0335, Vocar.0021s0089, Vocar.0013s0302, Vocar.0025s0010, Vocar.0025s0008, Vocar.0025s0011

This is the pathway C4 photosynthetic carbon assimilation cycle, PEPCK type

Identifier: PWY-7117
Synonyms: C4 photosynthesis, PEPCK type
Pathway class: Photosynthesis
Expected taxonomic range: Magnoliopsida; Poaceae
Expected taxonomic range: Poaceae
References: PMID 17337522, 8215437, 20188622

Summary (from the reference record of this pathway):
RUBISCO (ribulose bisphosphate carboxylase/oxygenase) has both carboxylase (photosynthetic CO2 fixation) and oxygenase (photorespiration) activities. The carboxylase activity requires high CO2/O2 ratio to fix CO2, whereas the oxygenase activity acts at a decreased CO2/O2 ratio. At the time when RUBISCO first evolved, atmospheric CO2 concentration was very high and favored its carboxylase activity. However, later in evolution, atmospheric O2 began to rise and RUBISCO's oxygenase activity increased while carboxylase activity decreased. At current CO2 levels, photorespiration can reduce photosynthesis by more than 40%. C4 plants have evolved to respond to lowered CO2 level. The C4 photosynthetic carbon assimilation cycle depends on a specific Kranz anatomy to transport CO2 from the mesophyll cells to bundle sheath cells via C4 acids. Once inside the bundle sheath cells, CO2 is released from the C4 acids and thus generates a much higher concentration of CO2 to achieve a suppression of photorespiration and maximization of photosynthesis. There are at least three variations of the C4 photosynthetic carbon assimilation cycle in plants, namely the NADP-ME, NAD-ME, or PEPCK type. The major difference between the NADP- and NAD-ME types is the cosubstrate (NADP v.s. NAD) used by the malic enzyme that releases CO2 from malate. The PEPCK type employs a phosphoenolpyruvate carboxykinase to release CO2 from the C4 acid oxaloacetate (OAA). Depicted here is the PEPCK (phosphoenolpyruvate carboxykinase) variant. Note that the pathway spans two cell types, mesophyll and bundle sheath. The initial CO2 fixation occurs in the mesophyll cells in the form of OAA which is subsequently converted to aspartate. Aspartate enters the bundle sheath cells and is converted to back to OAA. Inside the bundle sheathe cells CO2 is released from OAA by PEPCK. Pyruvate reenters the mesophyll cells and replenishes phosphoenolpyruvate. While not all OAAs initially formed in the mesophyll cells following carbon fixation are converted to aspartate. Some are converted to malate. Malate enters the bundle sheath cells and releases CO2 by a malic enzyme, similar to the NAD-ME C4 pathway. The major reason for a NAD-ME portion of C4 pathway in the PEPCK type is to provide NADH in the bundle sheath cells [PMID 20188622]. NADH can be used for the production of ATP that is required to drive the PEPCK reaction.
